Fatty acid biosynthesis in Brenthis ino

Class: Lipid metabolism. Proteins placed by automatic annotation (unreviewed entries).

Member: 3-hydroxyacyl-[acyl-carrier-protein] dehydratase (EC 4.2.1.59); 3-oxoacyl-[acyl-carrier-protein] reductase (EC 1.1.1.100); beta-ketoacyl-[acyl-carrier-protein] synthase I (EC 2.3.1.41); enoyl-[acyl-carrier-protein] reductase (NADPH, Re-specific) (EC 1.3.1.39); enoyl-[acyl-carrier-protein] reductase (EC 1.3.1.104); oleoyl-[acyl-carrier-protein] hydrolase (EC 3.1.2.14); [acyl-carrier-protein] S-acetyltransferase (EC 2.3.1.38). Genes: BINO364_LOCUS14508 (A0A8J9V0F7)
  a (3R)-hydroxyacyl-[ACP] = a (2E)-enoyl-[ACP] + H2O [RHEA:13097]
  (3R)-hydroxydecanoyl-[ACP] = (2E)-decenoyl-[ACP] + H2O [RHEA:41860]
  a (3R)-hydroxyacyl-[ACP] + NADP(+) = a 3-oxoacyl-[ACP] + NADPH + H(+) [RHEA:17397]
  a fatty acyl-[ACP] + malonyl-[ACP] + H(+) = a 3-oxoacyl-[ACP] + holo-[ACP] + CO2 [RHEA:22836]
  hexanoyl-[ACP] + malonyl-[ACP] + H(+) = 3-oxooctanoyl-[ACP] + holo-[ACP] + CO2 [RHEA:41836]
  decanoyl-[ACP] + malonyl-[ACP] + H(+) = 3-oxododecanoyl-[ACP] + holo-[ACP] + CO2 [RHEA:41868]
  tetradecanoyl-[ACP] + malonyl-[ACP] + H(+) = 3-oxohexadecanoyl-[ACP] + holo-[ACP] + CO2 [RHEA:41900]
  octanoyl-[ACP] + malonyl-[ACP] + H(+) = 3-oxodecanoyl-[ACP] + holo-[ACP] + CO2 [RHEA:41852]
  dodecanoyl-[ACP] + malonyl-[ACP] + H(+) = 3-oxotetradecanoyl-[ACP] + holo-[ACP] + CO2 [RHEA:41884]
  butanoyl-[ACP] + malonyl-[ACP] + H(+) = 3-oxohexanoyl-[ACP] + holo-[ACP] + CO2 [RHEA:41820]
  a 2,3-saturated acyl-[ACP] + NADP(+) = a (2E)-enoyl-[ACP] + NADPH + H(+) [RHEA:22564]
  (3R)-hydroxyhexadecanoyl-[ACP] = (2E)-hexadecenoyl-[ACP] + H2O [RHEA:41908]
  3-oxohexanoyl-[ACP] + NADPH + H(+) = (3R)-hydroxyhexanoyl-[ACP] + NADP(+) [RHEA:41824]
  hexadecanoyl-[ACP] + malonyl-[ACP] + H(+) = 3-oxooctadecanoyl-[ACP] + holo-[ACP] + CO2 [RHEA:41916]
  (3R)-hydroxyhexanoyl-[ACP] = (2E)-hexenoyl-[ACP] + H2O [RHEA:41828]
  3-oxodecanoyl-[ACP] + NADPH + H(+) = (3R)-hydroxydecanoyl-[ACP] + NADP(+) [RHEA:41856]
  (3R)-hydroxybutanoyl-[ACP] = (2E)-butenoyl-[ACP] + H2O [RHEA:41808]
  (3R)-hydroxydodecanoyl-[ACP] = (2E)-dodecenoyl-[ACP] + H2O [RHEA:41876]
  (3R)-hydroxytetradecanoyl-[ACP] = (2E)-tetradecenoyl-[ACP] + H2O [RHEA:41892]
  3-oxooctanoyl-[ACP] + NADPH + H(+) = (3R)-hydroxyoctanoyl-[ACP] + NADP(+) [RHEA:41840]
  (3R)-hydroxyoctanoyl-[ACP] = (2E)-octenoyl-[ACP] + H2O [RHEA:41844]
  3-oxohexadecanoyl-[ACP] + NADPH + H(+) = (3R)-hydroxyhexadecanoyl-[ACP] + NADP(+) [RHEA:41904]
  (2E)-butenoyl-[ACP] + NADPH + H(+) = butanoyl-[ACP] + NADP(+) [RHEA:41812]
  3-oxobutanoyl-[ACP] + NADPH + H(+) = (3R)-hydroxybutanoyl-[ACP] + NADP(+) [RHEA:41804]
  tetradecanoyl-[ACP] + H2O = tetradecanoate + holo-[ACP] + H(+) [RHEA:30123]
  holo-[ACP] + acetyl-CoA = acetyl-[ACP] + CoA [RHEA:41788]
  hexadecanoyl-[ACP] + H2O = hexadecanoate + holo-[ACP] + H(+) [RHEA:41932]
  3-oxooctadecanoyl-[ACP] + NADPH + H(+) = (3R)-hydroxyoctadecanoyl-[ACP] + NADP(+) [RHEA:41920]
  acetyl-[ACP] + malonyl-[ACP] + H(+) = 3-oxobutanoyl-[ACP] + holo-[ACP] + CO2 [RHEA:41800]
  3-oxotetradecanoyl-[ACP] + NADPH + H(+) = (3R)-hydroxytetradecanoyl-[ACP] + NADP(+) [RHEA:41888]
  (2E)-decenoyl-[ACP] + NADPH + H(+) = decanoyl-[ACP] + NADP(+) [RHEA:41864]
  (2E)-dodecenoyl-[ACP] + NADPH + H(+) = dodecanoyl-[ACP] + NADP(+) [RHEA:41880]
  (2E)-hexenoyl-[ACP] + NADPH + H(+) = hexanoyl-[ACP] + NADP(+) [RHEA:41832]
  (2E)-hexadecenoyl-[ACP] + NADPH + H(+) = hexadecanoyl-[ACP] + NADP(+) [RHEA:41912]
  (2E)-tetradecenoyl-[ACP] + NADPH + H(+) = tetradecanoyl-[ACP] + NADP(+) [RHEA:41896]
  3-oxododecanoyl-[ACP] + NADPH + H(+) = (3R)-hydroxydodecanoyl-[ACP] + NADP(+) [RHEA:41872]
  (2E)-octadecenoyl-[ACP] + NADPH + H(+) = octadecanoyl-[ACP] + NADP(+) [RHEA:41928]
  (2E)-octenoyl-[ACP] + NADPH + H(+) = octanoyl-[ACP] + NADP(+) [RHEA:41848]
  (3R)-hydroxyoctadecanoyl-[ACP] = (2E)-octadecenoyl-[ACP] + H2O [RHEA:41924]
Member: 3-hydroxyacyl-[acyl-carrier-protein] dehydratase (EC 4.2.1.59); 3-oxoacyl-[acyl-carrier-protein] reductase (EC 1.1.1.100); beta-ketoacyl-[acyl-carrier-protein] synthase I (EC 2.3.1.41); enoyl-[acyl-carrier-protein] reductase (NADPH, Re-specific) (EC 1.3.1.39); enoyl-[acyl-carrier-protein] reductase (EC 1.3.1.104); oleoyl-[acyl-carrier-protein] hydrolase (EC 3.1.2.14); [acyl-carrier-protein] S-acetyltransferase (EC 2.3.1.38). Genes: BINO364_LOCUS1071 (A0A8J9U4Y3)
  a (3R)-hydroxyacyl-[ACP] = a (2E)-enoyl-[ACP] + H2O [RHEA:13097]
  (3R)-hydroxydecanoyl-[ACP] = (2E)-decenoyl-[ACP] + H2O [RHEA:41860]
  a (3R)-hydroxyacyl-[ACP] + NADP(+) = a 3-oxoacyl-[ACP] + NADPH + H(+) [RHEA:17397]
  a fatty acyl-[ACP] + malonyl-[ACP] + H(+) = a 3-oxoacyl-[ACP] + holo-[ACP] + CO2 [RHEA:22836]
  decanoyl-[ACP] + malonyl-[ACP] + H(+) = 3-oxododecanoyl-[ACP] + holo-[ACP] + CO2 [RHEA:41868]
  hexanoyl-[ACP] + malonyl-[ACP] + H(+) = 3-oxooctanoyl-[ACP] + holo-[ACP] + CO2 [RHEA:41836]
  dodecanoyl-[ACP] + malonyl-[ACP] + H(+) = 3-oxotetradecanoyl-[ACP] + holo-[ACP] + CO2 [RHEA:41884]
  tetradecanoyl-[ACP] + malonyl-[ACP] + H(+) = 3-oxohexadecanoyl-[ACP] + holo-[ACP] + CO2 [RHEA:41900]
  octanoyl-[ACP] + malonyl-[ACP] + H(+) = 3-oxodecanoyl-[ACP] + holo-[ACP] + CO2 [RHEA:41852]
  butanoyl-[ACP] + malonyl-[ACP] + H(+) = 3-oxohexanoyl-[ACP] + holo-[ACP] + CO2 [RHEA:41820]
  a 2,3-saturated acyl-[ACP] + NADP(+) = a (2E)-enoyl-[ACP] + NADPH + H(+) [RHEA:22564]
  (3R)-hydroxyhexadecanoyl-[ACP] = (2E)-hexadecenoyl-[ACP] + H2O [RHEA:41908]
  (3R)-hydroxyoctanoyl-[ACP] = (2E)-octenoyl-[ACP] + H2O [RHEA:41844]
  (3R)-hydroxybutanoyl-[ACP] = (2E)-butenoyl-[ACP] + H2O [RHEA:41808]
  (3R)-hydroxytetradecanoyl-[ACP] = (2E)-tetradecenoyl-[ACP] + H2O [RHEA:41892]
  3-oxohexadecanoyl-[ACP] + NADPH + H(+) = (3R)-hydroxyhexadecanoyl-[ACP] + NADP(+) [RHEA:41904]
  (3R)-hydroxydodecanoyl-[ACP] = (2E)-dodecenoyl-[ACP] + H2O [RHEA:41876]
  (3R)-hydroxyhexanoyl-[ACP] = (2E)-hexenoyl-[ACP] + H2O [RHEA:41828]
  3-oxodecanoyl-[ACP] + NADPH + H(+) = (3R)-hydroxydecanoyl-[ACP] + NADP(+) [RHEA:41856]
  3-oxooctanoyl-[ACP] + NADPH + H(+) = (3R)-hydroxyoctanoyl-[ACP] + NADP(+) [RHEA:41840]
  3-oxobutanoyl-[ACP] + NADPH + H(+) = (3R)-hydroxybutanoyl-[ACP] + NADP(+) [RHEA:41804]
  (2E)-butenoyl-[ACP] + NADPH + H(+) = butanoyl-[ACP] + NADP(+) [RHEA:41812]
  3-oxohexanoyl-[ACP] + NADPH + H(+) = (3R)-hydroxyhexanoyl-[ACP] + NADP(+) [RHEA:41824]
  hexadecanoyl-[ACP] + malonyl-[ACP] + H(+) = 3-oxooctadecanoyl-[ACP] + holo-[ACP] + CO2 [RHEA:41916]
  tetradecanoyl-[ACP] + H2O = tetradecanoate + holo-[ACP] + H(+) [RHEA:30123]
  holo-[ACP] + acetyl-CoA = acetyl-[ACP] + CoA [RHEA:41788]
  hexadecanoyl-[ACP] + H2O = hexadecanoate + holo-[ACP] + H(+) [RHEA:41932]
  3-oxooctadecanoyl-[ACP] + NADPH + H(+) = (3R)-hydroxyoctadecanoyl-[ACP] + NADP(+) [RHEA:41920]
  (2E)-hexenoyl-[ACP] + NADPH + H(+) = hexanoyl-[ACP] + NADP(+) [RHEA:41832]
  (2E)-hexadecenoyl-[ACP] + NADPH + H(+) = hexadecanoyl-[ACP] + NADP(+) [RHEA:41912]
  (2E)-octadecenoyl-[ACP] + NADPH + H(+) = octadecanoyl-[ACP] + NADP(+) [RHEA:41928]
  (2E)-decenoyl-[ACP] + NADPH + H(+) = decanoyl-[ACP] + NADP(+) [RHEA:41864]
  (2E)-dodecenoyl-[ACP] + NADPH + H(+) = dodecanoyl-[ACP] + NADP(+) [RHEA:41880]
  3-oxododecanoyl-[ACP] + NADPH + H(+) = (3R)-hydroxydodecanoyl-[ACP] + NADP(+) [RHEA:41872]
  (2E)-tetradecenoyl-[ACP] + NADPH + H(+) = tetradecanoyl-[ACP] + NADP(+) [RHEA:41896]
  acetyl-[ACP] + malonyl-[ACP] + H(+) = 3-oxobutanoyl-[ACP] + holo-[ACP] + CO2 [RHEA:41800]
  3-oxotetradecanoyl-[ACP] + NADPH + H(+) = (3R)-hydroxytetradecanoyl-[ACP] + NADP(+) [RHEA:41888]
  (2E)-octenoyl-[ACP] + NADPH + H(+) = octanoyl-[ACP] + NADP(+) [RHEA:41848]
  (3R)-hydroxyoctadecanoyl-[ACP] = (2E)-octadecenoyl-[ACP] + H2O [RHEA:41924]
Member: 3-hydroxyacyl-[acyl-carrier-protein] dehydratase (EC 4.2.1.59); 3-oxoacyl-[acyl-carrier-protein] reductase (EC 1.1.1.100); beta-ketoacyl-[acyl-carrier-protein] synthase I (EC 2.3.1.41); enoyl-[acyl-carrier-protein] reductase (NADPH, Re-specific) (EC 1.3.1.39); enoyl-[acyl-carrier-protein] reductase (EC 1.3.1.104); oleoyl-[acyl-carrier-protein] hydrolase (EC 3.1.2.14); [acyl-carrier-protein] S-acetyltransferase (EC 2.3.1.38). Genes: BINO364_LOCUS12583 (A0A8J9VQ98)
  a (3R)-hydroxyacyl-[ACP] = a (2E)-enoyl-[ACP] + H2O [RHEA:13097]
  (3R)-hydroxydecanoyl-[ACP] = (2E)-decenoyl-[ACP] + H2O [RHEA:41860]
  a (3R)-hydroxyacyl-[ACP] + NADP(+) = a 3-oxoacyl-[ACP] + NADPH + H(+) [RHEA:17397]
  a fatty acyl-[ACP] + malonyl-[ACP] + H(+) = a 3-oxoacyl-[ACP] + holo-[ACP] + CO2 [RHEA:22836]
  decanoyl-[ACP] + malonyl-[ACP] + H(+) = 3-oxododecanoyl-[ACP] + holo-[ACP] + CO2 [RHEA:41868]
  tetradecanoyl-[ACP] + malonyl-[ACP] + H(+) = 3-oxohexadecanoyl-[ACP] + holo-[ACP] + CO2 [RHEA:41900]
  octanoyl-[ACP] + malonyl-[ACP] + H(+) = 3-oxodecanoyl-[ACP] + holo-[ACP] + CO2 [RHEA:41852]
  dodecanoyl-[ACP] + malonyl-[ACP] + H(+) = 3-oxotetradecanoyl-[ACP] + holo-[ACP] + CO2 [RHEA:41884]
  hexanoyl-[ACP] + malonyl-[ACP] + H(+) = 3-oxooctanoyl-[ACP] + holo-[ACP] + CO2 [RHEA:41836]
  butanoyl-[ACP] + malonyl-[ACP] + H(+) = 3-oxohexanoyl-[ACP] + holo-[ACP] + CO2 [RHEA:41820]
  a 2,3-saturated acyl-[ACP] + NADP(+) = a (2E)-enoyl-[ACP] + NADPH + H(+) [RHEA:22564]
  (3R)-hydroxyhexadecanoyl-[ACP] = (2E)-hexadecenoyl-[ACP] + H2O [RHEA:41908]
  (3R)-hydroxybutanoyl-[ACP] = (2E)-butenoyl-[ACP] + H2O [RHEA:41808]
  3-oxooctanoyl-[ACP] + NADPH + H(+) = (3R)-hydroxyoctanoyl-[ACP] + NADP(+) [RHEA:41840]
  (3R)-hydroxytetradecanoyl-[ACP] = (2E)-tetradecenoyl-[ACP] + H2O [RHEA:41892]
  (3R)-hydroxyhexanoyl-[ACP] = (2E)-hexenoyl-[ACP] + H2O [RHEA:41828]
  3-oxodecanoyl-[ACP] + NADPH + H(+) = (3R)-hydroxydecanoyl-[ACP] + NADP(+) [RHEA:41856]
  3-oxobutanoyl-[ACP] + NADPH + H(+) = (3R)-hydroxybutanoyl-[ACP] + NADP(+) [RHEA:41804]
  3-oxohexanoyl-[ACP] + NADPH + H(+) = (3R)-hydroxyhexanoyl-[ACP] + NADP(+) [RHEA:41824]
  hexadecanoyl-[ACP] + malonyl-[ACP] + H(+) = 3-oxooctadecanoyl-[ACP] + holo-[ACP] + CO2 [RHEA:41916]
  (3R)-hydroxyoctanoyl-[ACP] = (2E)-octenoyl-[ACP] + H2O [RHEA:41844]
  3-oxohexadecanoyl-[ACP] + NADPH + H(+) = (3R)-hydroxyhexadecanoyl-[ACP] + NADP(+) [RHEA:41904]
  (3R)-hydroxydodecanoyl-[ACP] = (2E)-dodecenoyl-[ACP] + H2O [RHEA:41876]
  (2E)-butenoyl-[ACP] + NADPH + H(+) = butanoyl-[ACP] + NADP(+) [RHEA:41812]
  (2E)-hexenoyl-[ACP] + NADPH + H(+) = hexanoyl-[ACP] + NADP(+) [RHEA:41832]
  (2E)-hexadecenoyl-[ACP] + NADPH + H(+) = hexadecanoyl-[ACP] + NADP(+) [RHEA:41912]
  hexadecanoyl-[ACP] + H2O = hexadecanoate + holo-[ACP] + H(+) [RHEA:41932]
  (2E)-tetradecenoyl-[ACP] + NADPH + H(+) = tetradecanoyl-[ACP] + NADP(+) [RHEA:41896]
  holo-[ACP] + acetyl-CoA = acetyl-[ACP] + CoA [RHEA:41788]
  3-oxooctadecanoyl-[ACP] + NADPH + H(+) = (3R)-hydroxyoctadecanoyl-[ACP] + NADP(+) [RHEA:41920]
  (2E)-octenoyl-[ACP] + NADPH + H(+) = octanoyl-[ACP] + NADP(+) [RHEA:41848]
  (3R)-hydroxyoctadecanoyl-[ACP] = (2E)-octadecenoyl-[ACP] + H2O [RHEA:41924]
  acetyl-[ACP] + malonyl-[ACP] + H(+) = 3-oxobutanoyl-[ACP] + holo-[ACP] + CO2 [RHEA:41800]
  3-oxotetradecanoyl-[ACP] + NADPH + H(+) = (3R)-hydroxytetradecanoyl-[ACP] + NADP(+) [RHEA:41888]
  (2E)-decenoyl-[ACP] + NADPH + H(+) = decanoyl-[ACP] + NADP(+) [RHEA:41864]
  (2E)-dodecenoyl-[ACP] + NADPH + H(+) = dodecanoyl-[ACP] + NADP(+) [RHEA:41880]
  tetradecanoyl-[ACP] + H2O = tetradecanoate + holo-[ACP] + H(+) [RHEA:30123]
  3-oxododecanoyl-[ACP] + NADPH + H(+) = (3R)-hydroxydodecanoyl-[ACP] + NADP(+) [RHEA:41872]
  (2E)-octadecenoyl-[ACP] + NADPH + H(+) = octadecanoyl-[ACP] + NADP(+) [RHEA:41928]
Member: very-long-chain (3R)-3-hydroxyacyl-CoA dehydratase (EC 4.2.1.134). Genes: BINO364_LOCUS10666 (A0A8J9URU4), BINO364_LOCUS8517 (A0A8J9YDK0)
  a very-long-chain (3R)-3-hydroxyacyl-CoA = a very-long-chain (2E)-enoyl-CoA + H2O [RHEA:45812]
Other members. Genes: BINO364_LOCUS10151 (A0A8J9V398), BINO364_LOCUS993 (A0A8J9VM19), BINO364_LOCUS674 (A0A8J9Y4P0), BINO364_LOCUS12575 (A0A8J9YHT7)
